Glycolysis in Sphingorhabdus wooponensis

Class: Carbohydrate degradation. Proteins placed by automatic annotation (unreviewed entries).

Sub-pathway: D-glyceraldehyde 3-phosphate and glycerone phosphate from D-glucose
Step 2 of 4: glucose-6-phosphate isomerase (EC 5.3.1.9). Genes: pgi (D7D48_04830, A0A426RT71)
  alpha-D-glucose 6-phosphate = beta-D-fructose 6-phosphate [RHEA:11816]

Sub-pathway: D-glyceraldehyde 3-phosphate from glycerone phosphate
Step 1 of 1: triose-phosphate isomerase (EC 5.3.1.1). Genes: tpiA (D7D48_04980, A0A3R8RTC6)
  D-glyceraldehyde 3-phosphate = dihydroxyacetone phosphate [RHEA:18585]

Sub-pathway: pyruvate from D-glyceraldehyde 3-phosphate
Step 2 of 5: phosphoglycerate kinase (EC 2.7.2.3). Genes: pgk (D7D48_05165, A0A426RTF1)
  (2R)-3-phosphoglycerate + ATP = (2R)-3-phospho-glyceroyl phosphate + ADP [RHEA:14801]
Step 3 of 5: phosphoglycerate mutase (2,3-diphosphoglycerate-dependent) (EC 5.4.2.11); phosphoglycerate mutase (2,3-diphosphoglycerate-independent) (EC 5.4.2.12). Genes: gpmA (D7D48_00195, A0A426RQX4)
  (2R)-2-phosphoglycerate = (2R)-3-phosphoglycerate [RHEA:15901]
Step 4 of 5: phosphopyruvate hydratase (EC 4.2.1.11). Genes: eno (D7D48_04365, A0A426RT73)
  (2R)-2-phosphoglycerate = phosphoenolpyruvate + H2O [RHEA:10164]
Step 5 of 5: pyruvate kinase (EC 2.7.1.40). Genes: pyk (D7D48_00805, A0A426RR69)
  pyruvate + ATP = phosphoenolpyruvate + ADP + H(+) [RHEA:18157]

Not placed at a step:
Other members. Genes: D7D48_05160 (A0A3R8Q8Y4)
